# RNA biosynthesis > RNA polymerase III-dependent transcription > TFIIIe transcription factor complex > component RPC34

Organism: Trifolium pratense
Source: MapMan bin assignment (PLAZA 5.0)

Genes assigned to this bin (2):
- TPR.G19896
- TPR.G20064

Identifier: 15.4.5.2
Parent bin: RNA biosynthesis > RNA polymerase III-dependent transcription > TFIIIe transcription factor complex
